A KEGG organism pathway
Organism: Stegodyphus dumicola (Eukaryotes > Animals > other Arthropods > Chelicerates)
Genes are placed on KEGG's reference pathway by orthology. The organism may not use every step.

Reaction sequence 1
1) Uracil <=> 5,6-Dihydrouracil. 5,6-Dihydrouracil + NADP+ <=> Uracil + NADPH + H+ (R00978, EC 1.3.1.2). Catalysed by dihydropyrimidine dehydrogenase (NADP+): su(r) (118196045).
2) 5,6-Dihydrouracil <=> 3-Ureidopropionate. 5,6-Dihydrouracil + H2O <=> 3-Ureidopropionate (R02269, EC 3.5.2.2). Catalysed by dihydropyrimidinase: 118190608.
3) 3-Ureidopropionate => beta-Alanine. 3-Ureidopropionate + H2O <=> beta-Alanine + CO2 + Ammonia (R00905, EC 3.5.1.6). Catalysed by beta-ureidopropionase: pyd3 (118189320).
4) New starting compound: Thymine <=> (R)-5,6-Dihydrothymine. (R)-5,6-Dihydrothymine + NADP+ <=> Thymine + NADPH + H+ (R01415, EC 1.3.1.2). Catalysed by dihydropyrimidine dehydrogenase (NADP+): su(r).
5) (R)-5,6-Dihydrothymine <=> (R)-3-Ureidoisobutyrate. (R)-5,6-Dihydrothymine + H2O <=> (R)-3-Ureidoisobutyrate (R03055, EC 3.5.2.2). Catalysed by dihydropyrimidinase: 118190608.
6) (R)-3-Ureidoisobutyrate => (R)-3-Amino-2-methylpropanoate. (R)-3-Ureidoisobutyrate + H2O <=> (R)-3-Amino-2-methylpropanoate + CO2 + Ammonia (R04666, EC 3.5.1.6). Catalysed by beta-ureidopropionase: pyd3.

Reaction sequence 2
1) UMP <=> UDP. ATP + UMP <=> ADP + UDP (R00158, EC 2.7.4.14). Catalysed by UMP-CMP kinase: Cmpk (118190408).
2) UDP <=> UTP. ATP + UDP <=> ADP + UTP (R00156, EC 2.7.4.6). Catalysed by nucleoside-diphosphate kinase: 118185227, awd (118185508), nmdyn-D7 (118186054).
3) UTP => CTP. ATP + UTP + Ammonia <=> ADP + Orthophosphate + CTP (R00571, EC 6.3.4.2). Catalysed by CTP synthase: Ctps (118192735). Alternatively: ATP + UTP + L-Glutamine + H2O <=> ADP + Orthophosphate + CTP + L-Glutamate (R00573, EC 6.3.4.2). Catalysed by CTP synthase: Ctps.
4) CTP <=> CDP. ATP + CDP <=> ADP + CTP (R00570, EC 2.7.4.6). Catalysed by nucleoside-diphosphate kinase: 118185227, awd, nmdyn-D7.

Reaction sequence 3
1) ADP => dADP. dADP + Thioredoxin disulfide + H2O <=> Thioredoxin + ADP (R02017, EC 1.17.4.1). Catalysed by ribonucleoside-diphosphate reductase subunit M1: RnrL (118196209); ribonucleoside-diphosphate reductase subunit M2: RnrS (118205582).
2) dADP => dATP. ATP + dADP <=> ADP + dATP (R01137, EC 2.7.4.6). Catalysed by nucleoside-diphosphate kinase: 118185227, awd, nmdyn-D7.
3) New starting compound: GDP => dGDP. dGDP + Thioredoxin disulfide + H2O <=> GDP + Thioredoxin (R02019, EC 1.17.4.1). Catalysed by ribonucleoside-diphosphate reductase subunit M1: RnrL; ribonucleoside-diphosphate reductase subunit M2: RnrS.
4) dGDP => dGTP. ATP + dGDP <=> ADP + dGTP (R01857, EC 2.7.4.6). Catalysed by nucleoside-diphosphate kinase: 118185227, awd, nmdyn-D7.
5) New starting compound: CDP => dCDP. dCDP + Thioredoxin disulfide + H2O <=> Thioredoxin + CDP (R02024, EC 1.17.4.1). Catalysed by ribonucleoside-diphosphate reductase subunit M1: RnrL; ribonucleoside-diphosphate reductase subunit M2: RnrS.
6) dCDP <=> dCTP. ATP + dCDP <=> ADP + dCTP (R02326, EC 2.7.4.6). Catalysed by nucleoside-diphosphate kinase: 118185227, awd, nmdyn-D7.
7) New starting compound: UDP => dUDP. dUDP + Thioredoxin disulfide + H2O <=> Thioredoxin + UDP (R02018, EC 1.17.4.1). Catalysed by ribonucleoside-diphosphate reductase subunit M1: RnrL; ribonucleoside-diphosphate reductase subunit M2: RnrS.
8) dUDP <=> dUTP. ATP + dUDP <=> ADP + dUTP (R02331, EC 2.7.4.6). Catalysed by nucleoside-diphosphate kinase: 118185227, awd, nmdyn-D7.

Reaction sequence 4
1) L-Glutamine => Carbamoyl phosphate. 2 ATP + L-Glutamine + HCO3- + H2O <=> 2 ADP + Orthophosphate + L-Glutamate + Carbamoyl phosphate (R00575, EC 6.3.5.5). Catalysed by carbamoyl-phosphate synthase / aspartate carbamoyltransferase / dihydroorotase: r (118195139).
2) Carbamoyl phosphate => N-Carbamoyl-L-aspartate. Carbamoyl phosphate + L-Aspartate <=> Orthophosphate + N-Carbamoyl-L-aspartate (R01397, EC 2.1.3.2). Catalysed by carbamoyl-phosphate synthase / aspartate carbamoyltransferase / dihydroorotase: r.
3) N-Carbamoyl-L-aspartate <=> (S)-Dihydroorotate. (S)-Dihydroorotate + H2O <=> N-Carbamoyl-L-aspartate (R01993, EC 3.5.2.3). Catalysed by carbamoyl-phosphate synthase / aspartate carbamoyltransferase / dihydroorotase: r.
4) (S)-Dihydroorotate <=> Orotate. (S)-Dihydroorotate + Quinone <=> Orotate + Hydroquinone (R01868, EC 1.3.5.2). Catalysed by dihydroorotate dehydrogenase: Dhod (118189012).
5) Orotate + 5-Phospho-alpha-D-ribose 1-diphosphate <=> Orotidine 5'-phosphate. Orotidine 5'-phosphate + Diphosphate <=> Orotate + 5-Phospho-alpha-D-ribose 1-diphosphate (R01870, EC 2.4.2.10). Catalysed by uridine monophosphate synthetase: 118200708, 118179386.
6) Orotidine 5'-phosphate => UMP. Orotidine 5'-phosphate <=> UMP + CO2 (R00965, EC 4.1.1.23). Catalysed by uridine monophosphate synthetase: 118200708, 118179386.

Reaction sequence 5 (genes listed for only part of it)
1) UDP => dUDP. Reaction R02018 (RnrL, RnrS), as in step 7 of reaction sequence 3.
2) dUDP <=> dUTP. Reaction R02331 (118185227, awd, nmdyn-D7), as in step 8 of reaction sequence 3.
3) dUTP => dUMP. Reaction R02100. No gene is listed for this step.
4) dUMP => dTMP. Reaction R02101 or R06613. No gene is listed for this step.
5) dTMP => dTDP. ATP + dTMP <=> ADP + dTDP (R02094, EC 2.7.4.9). Catalysed by dTMP kinase: LOC118197053 (118197053).
6) dTDP <=> dTTP. ATP + dTDP <=> ADP + dTTP (R02093, EC 2.7.4.6). Catalysed by nucleoside-diphosphate kinase: 118185227, awd, nmdyn-D7.

Further reactions
- UMP => Uridine. UMP + H2O <=> Uridine + Orthophosphate (R00963, EC 3.1.3.5). Catalysed by 5'-nucleotidase: Nt5b (118201823), LOC118192306 (118192306), LOC118193941 (118193941); 5'-nucleotidase: 118191265, 118205111, 118185606.
- Uridine => UMP. ATP + Uridine <=> ADP + UMP (R00964, EC 2.7.1.48). Catalysed by uridine kinase: l(2)k01209 (118190782), Uck (118182132).
- Uridine => UMP. UTP + Uridine <=> UDP + UMP (R00967). Catalysed by uridine kinase: l(2)k01209, Uck.
- Uridine => UMP. GTP + Uridine <=> GDP + UMP (R00968, EC 2.7.1.48). Catalysed by uridine kinase: l(2)k01209, Uck.
- Uridine => UMP. ITP + Uridine <=> IDP + UMP (R00970). Catalysed by uridine kinase: l(2)k01209, Uck.
- Uridine <=> Uracil. Uridine + Orthophosphate <=> Uracil + alpha-D-Ribose 1-phosphate (R01876, EC 2.4.2.3). Catalysed by uridine phosphorylase: LOC118182496 (118182496), LOC118196488 (118196488).
- Uridine => UMP. dGTP + Uridine <=> dGDP + UMP (R01880). Catalysed by uridine kinase: l(2)k01209, Uck.
- Uridine => UMP. dTTP + Uridine <=> dTDP + UMP (R02097). Catalysed by uridine kinase: l(2)k01209, Uck.
- Uridine => UMP. dCTP + Uridine <=> dCDP + UMP (R02327). Catalysed by uridine kinase: l(2)k01209, Uck.
- Uridine => UMP. dUTP + Uridine <=> dUDP + UMP (R02332). Catalysed by uridine kinase: l(2)k01209, Uck.
- UDP => UMP. UDP + H2O <=> UMP + Orthophosphate (R00155, EC 3.6.1.6). Catalysed by ectonucleoside triphosphate diphosphohydrolase 5/6: 118193348; soluble calcium-activated nucleotidase 1: 118202524.
- dUMP => dUDP. ATP + dUMP <=> ADP + dUDP (R02098, EC 2.7.4.9). Catalysed by dTMP kinase: LOC118197053.
- dUMP => Deoxyuridine. dUMP + H2O <=> Deoxyuridine + Orthophosphate (R02102, EC 3.1.3.5, 3.1.3.89). Catalysed by 5'-nucleotidase: Nt5b, LOC118192306, LOC118193941; 5'-deoxynucleotidase: 118199569; 5'-nucleotidase: 118191265, 118205111, 118185606.
- Deoxyuridine => dUMP. ATP + Deoxyuridine <=> ADP + dUMP (R02099, EC 2.7.1.21). Catalysed by thymidine kinase: 118194978.
- Deoxyuridine <=> Uracil. Deoxyuridine + Orthophosphate <=> Uracil + 2-Deoxy-D-ribose 1-phosphate (R02484, EC 2.4.2.3, 2.4.2.4). Catalysed by uridine phosphorylase: LOC118182496, LOC118196488; thymidine phosphorylase: 118188833.
- dTMP => Thymidine. dTMP + H2O <=> Thymidine + Orthophosphate (R01569, EC 3.1.3.5, 3.1.3.89). Catalysed by 5'-nucleotidase: Nt5b, LOC118192306, LOC118193941; 5'-deoxynucleotidase: 118199569; 5'-nucleotidase: 118191265, 118205111, 118185606.
- Thymidine => dTMP. ATP + Thymidine <=> ADP + dTMP (R01567, EC 2.7.1.21). Catalysed by thymidine kinase: 118194978.
- Thymidine <=> Thymine + 2-Deoxy-D-ribose 1-phosphate. Thymidine + Orthophosphate <=> Thymine + 2-Deoxy-D-ribose 1-phosphate (R01570, EC 2.4.2.4). Catalysed by thymidine phosphorylase: 118188833.
- dTTP => dTMP. dTTP + H2O <=> dTMP + Diphosphate (R11323, EC 3.6.1.9). Catalysed by ectonucleotide pyrophosphatase/phosphodiesterase family member 1/3: LOC118189209 (118189209), LOC118192267 (118192267).
- UTP => UMP. UTP + H2O <=> UMP + Diphosphate (R00662, EC 3.6.1.9). Catalysed by ectonucleotide pyrophosphatase/phosphodiesterase family member 1/3: LOC118189209, LOC118192267.
- CTP => CMP. CTP + H2O <=> CMP + Diphosphate (R00515, EC 3.6.1.9). Catalysed by ectonucleotide pyrophosphatase/phosphodiesterase family member 1/3: LOC118189209, LOC118192267.
- Cytidine => CMP. ATP + Cytidine <=> ADP + CMP (R00513, EC 2.7.1.48). Catalysed by uridine kinase: l(2)k01209, Uck.
- CMP => Cytidine. CMP + H2O <=> Cytidine + Orthophosphate (R00511, EC 3.1.3.5, 3.1.3.91). Catalysed by 5'-nucleotidase: Nt5b, LOC118192306, LOC118193941; 5'-nucleotidase: 118191265, 118205111, 118185606; 7-methylguanosine nucleotidase: cN-IIIB (118190233).
- Cytidine => CMP. UTP + Cytidine <=> UDP + CMP (R00516). Catalysed by uridine kinase: l(2)k01209, Uck.
- CMP <=> CDP. ATP + CMP <=> ADP + CDP (R00512, EC 2.7.4.14). Catalysed by UMP-CMP kinase: Cmpk.
- dCTP => dCMP. dCTP + H2O <=> dCMP + Diphosphate (R01668, EC 3.6.1.12). Catalysed by dCTP diphosphatase: 118198095.
- dCMP => dUMP. dCMP + H2O <=> dUMP + Ammonia (R01663, EC 3.5.4.12). Catalysed by dCMP deaminase: 118194048.
- dCMP => Deoxycytidine. dCMP + H2O <=> Deoxycytidine + Orthophosphate (R01664, EC 3.1.3.5, 3.1.3.89). Catalysed by 5'-nucleotidase: Nt5b, LOC118192306, LOC118193941; 5'-deoxynucleotidase: 118199569; 5'-nucleotidase: 118191265, 118205111, 118185606.
- dCMP <=> dCDP. ATP + dCMP <=> ADP + dCDP (R01665, EC 2.7.4.14). Catalysed by UMP-CMP kinase: Cmpk.
- 2'-Deoxy-5-hydroxymethylcytidine-5'-diphosphate => 2'-Deoxy-5-hydroxymethylcytidine-5'-triphosphate. 2'-Deoxy-5-hydroxymethylcytidine-5'-diphosphate + ATP <=> 2'-Deoxy-5-hydroxymethylcytidine-5'-triphosphate + ADP (R00139, EC 2.7.4.6). Catalysed by nucleoside-diphosphate kinase: 118185227, awd, nmdyn-D7.
- Deoxycytidine => Deoxyuridine. Deoxycytidine + H2O <=> Deoxyuridine + Ammonia (R02485, EC 3.5.4.5). Catalysed by cytidine deaminase: 118200493.
- Cytidine => CMP. GTP + Cytidine <=> GDP + CMP (R00517, EC 2.7.1.48). Catalysed by uridine kinase: l(2)k01209, Uck.
- Cytidine => CMP. dATP + Cytidine <=> dADP + CMP (R01548). Catalysed by uridine kinase: l(2)k01209, Uck.
- Cytidine => Uridine. Cytidine + H2O <=> Uridine + Ammonia (R01878, EC 3.5.4.5). Catalysed by cytidine deaminase: 118200493.
- Cytidine => CMP. dGTP + Cytidine <=> dGDP + CMP (R02091). Catalysed by uridine kinase: l(2)k01209, Uck.
- Cytidine => CMP. dCTP + Cytidine <=> dCDP + CMP (R02371). Catalysed by uridine kinase: l(2)k01209, Uck.
- Cytidine => CMP. dUTP + Cytidine <=> dUDP + CMP (R02372). Catalysed by uridine kinase: l(2)k01209, Uck.

The pathway described above: Pyrimidine metabolism - Stegodyphus dumicola
KEGG pathway sdm00240
Class: Metabolism > Nucleotide metabolism

Modules complete in this genome
- Pyrimidine degradation, uracil => beta-alanine, thymine => 3-aminoisobutanoate (M00046)
- Pyrimidine ribonucleotide biosynthesis, UMP => UDP/UTP,CDP/CTP (M00052)
- Deoxyribonucleotide biosynthesis, ADP/GDP/CDP/UDP => dATP/dGTP/dCTP/dUTP (M00053)
